A KEGG organism pathway
Organism: Kordiimonas sp. SCSIO 12610 (Prokaryotes > Bacteria > Alphaproteobacteria > Kordiimonas)
Projected from a reference pathway through KEGG orthologs, so not all of it need apply to this organism.
Only part of this genome's gene assignments is listed here.

## Genes
* rpoB (KFF44_10940): DNA-directed RNA polymerase subunit beta [K03043; EC 2.7.7.6]
* rpoC (KFF44_10935): DNA-directed RNA polymerase subunit beta' [K03046; EC 2.7.7.6]

This pathway is RNA polymerase - Kordiimonas sp. SCSIO 12610.
KEGG pathway koz03020
Class: Genetic Information Processing > Transcription
